A KEGG organism pathway
Organism: Bombella sp. ESL0368 (Prokaryotes > Bacteria > Alphaproteobacteria > Bombella)
The steps and any description are KEGG's general ones. This genome's genes are matched to them by orthology.

[Reaction sequence 1]
1. L-Proline => (S)-1-Pyrroline-5-carboxylate. L-Proline + Quinone <=> (S)-1-Pyrroline-5-carboxylate + Hydroquinone (R01253, EC 1.5.5.2). Catalysed by RHH-type transcriptional regulator, proline utilization regulon repressor / proline dehydrogenase / delta 1-pyrroline-5-carboxylate dehydrogenase: putA (GN304_00590).
2. (S)-1-Pyrroline-5-carboxylate <=> L-Glutamate 5-semialdehyde. L-Glutamate 5-semialdehyde <=> (S)-1-Pyrroline-5-carboxylate + H2O (R03314). Non-enzymatic.
3. L-Glutamate 5-semialdehyde => L-Glutamate. L-Glutamate 5-semialdehyde + NADP+ + H2O <=> L-Glutamate + NADPH + H+ (R13148, EC 1.2.1.88). Catalysed by RHH-type transcriptional regulator, proline utilization regulon repressor / proline dehydrogenase / delta 1-pyrroline-5-carboxylate dehydrogenase: putA.

[Reaction sequence 2 (genes listed for only part of it)]
1. L-Arginine => Agmatine. Reaction R00566. No gene is listed for this step.
2. Agmatine => Putrescine. Reaction R01157. No gene is listed for this step.
3. New starting compound: S-Adenosyl-L-methionine => S-Adenosylmethioninamine. S-Adenosyl-L-methionine + H+ <=> S-Adenosylmethioninamine + CO2 (R00178, EC 4.1.1.50). Catalysed by S-adenosylmethionine decarboxylase: speD (GN304_00105).
4. S-Adenosylmethioninamine + Putrescine => Spermidine. S-Adenosylmethioninamine + Putrescine <=> 5'-Methylthioadenosine + Spermidine (R01920, EC 2.5.1.16). Catalysed by spermidine synthase: speE (GN304_00110).

[Reaction sequence 3 (genes listed for only part of it)]
1. L-Glutamate => L-Glutamyl 5-phosphate. Reaction R00239. No gene is listed for this step.
2. L-Glutamyl 5-phosphate => L-Glutamate 5-semialdehyde. L-Glutamate 5-semialdehyde + Orthophosphate + NADP+ <=> L-Glutamyl 5-phosphate + NADPH + H+ (R03313, EC 1.2.1.41). Catalysed by glutamate-5-semialdehyde dehydrogenase: GN304_02745.
3. L-Glutamate 5-semialdehyde <=> (S)-1-Pyrroline-5-carboxylate. L-Glutamate 5-semialdehyde <=> (S)-1-Pyrroline-5-carboxylate + H2O (R03314). Non-enzymatic.
4. (S)-1-Pyrroline-5-carboxylate <=> L-Proline. L-Proline + NADP+ <=> (S)-1-Pyrroline-5-carboxylate + NADPH + H+ (R01251, EC 1.5.1.2). Catalysed by pyrroline-5-carboxylate reductase: GN304_00260.

[Further reactions]
* (S)-1-Pyrroline-5-carboxylate <=> L-Proline. L-Proline + NAD+ <=> (S)-1-Pyrroline-5-carboxylate + NADH + H+ (R01248, EC 1.5.1.2). Catalysed by pyrroline-5-carboxylate reductase: GN304_00260.
* L-Ornithine => Putrescine. L-Ornithine <=> Putrescine + CO2 (R00670, EC 4.1.1.17). Catalysed by ornithine decarboxylase: GN304_02070.
* Creatinine <=> Creatine. Creatinine + H2O <=> Creatine (R01884, EC 3.5.2.10). Catalysed by creatinine amidohydrolase: GN304_08380.
* L-Glutamate 5-semialdehyde => L-Glutamate. L-Glutamate 5-semialdehyde + NAD+ + H2O <=> L-Glutamate + NADH + H+ (R00245, EC 1.2.1.88). Catalysed by RHH-type transcriptional regulator, proline utilization regulon repressor / proline dehydrogenase / delta 1-pyrroline-5-carboxylate dehydrogenase: putA.
* (S)-1-Pyrroline-5-carboxylate => L-Glutamate. (S)-1-Pyrroline-5-carboxylate + NAD+ + 2 H2O <=> L-Glutamate + NADH + H+ (R00707, EC 1.2.1.88). Catalysed by RHH-type transcriptional regulator, proline utilization regulon repressor / proline dehydrogenase / delta 1-pyrroline-5-carboxylate dehydrogenase: putA.
* L-1-Pyrroline-3-hydroxy-5-carboxylate => Hydroxyproline. Hydroxyproline + NAD+ <=> L-1-Pyrroline-3-hydroxy-5-carboxylate + NADH + H+ (R03291, EC 1.5.1.2). Catalysed by pyrroline-5-carboxylate reductase: GN304_00260.
* L-1-Pyrroline-3-hydroxy-5-carboxylate => Hydroxyproline. Hydroxyproline + NADP+ <=> L-1-Pyrroline-3-hydroxy-5-carboxylate + NADPH + H+ (R03293, EC 1.5.1.2). Catalysed by pyrroline-5-carboxylate reductase: GN304_00260.
* L-4-Hydroxyglutamate semialdehyde => L-erythro-4-Hydroxyglutamate. L-erythro-4-Hydroxyglutamate + NADH + H+ <=> L-4-Hydroxyglutamate semialdehyde + NAD+ + H2O (R05051, EC 1.2.1.88). Catalysed by RHH-type transcriptional regulator, proline utilization regulon repressor / proline dehydrogenase / delta 1-pyrroline-5-carboxylate dehydrogenase: putA.
* L-erythro-4-Hydroxyglutamate => (4R)-4-Hydroxy-2-oxoglutarate. L-erythro-4-Hydroxyglutamate + 2-Oxoglutarate <=> (4R)-4-Hydroxy-2-oxoglutarate + L-Glutamate (R05052, EC 2.6.1.1). Catalysed by aspartate aminotransferase: GN304_05885, GN304_05890.
* L-1-Pyrroline-3-hydroxy-5-carboxylate => L-erythro-4-Hydroxyglutamate. L-1-Pyrroline-3-hydroxy-5-carboxylate + NAD+ + 2 H2O <=> L-erythro-4-Hydroxyglutamate + NADH + H+ (R04444, EC 1.2.1.88). Catalysed by RHH-type transcriptional regulator, proline utilization regulon repressor / proline dehydrogenase / delta 1-pyrroline-5-carboxylate dehydrogenase: putA.
* L-1-Pyrroline-3-hydroxy-5-carboxylate => L-erythro-4-Hydroxyglutamate. L-1-Pyrroline-3-hydroxy-5-carboxylate + NADP+ + 2 H2O <=> L-erythro-4-Hydroxyglutamate + NADPH + H+ (R04445, EC 1.2.1.88). Catalysed by RHH-type transcriptional regulator, proline utilization regulon repressor / proline dehydrogenase / delta 1-pyrroline-5-carboxylate dehydrogenase: putA.

This pathway is Arginine and proline metabolism - Bombella sp. ESL0368.
KEGG pathway bob00330
Class: Metabolism > Amino acid metabolism

[Modules complete in this genome]
* Proline degradation, proline => glutamate (M00970)
